Glycine, serine, alanine, and threonine metabolism in Helicobacter apodemus SCJK1
Subsystem of AGORA2 Helicobacter apodemus SCJK1, a genome-scale metabolic model of Helicobacter apodemus SCJK1, version 2.01. It holds 10 reactions and 8 genes.
Reactions are grouped by the subsystem they have in other AGORA2 strains.

1. aspartate kinase, irreversible (ASPKi)
   L-aspartate + ATP -> 4-Phospho-L-aspartate + ADP  (cytoplasm)
   Genes: CDV25_RS01980

2. aspartate-semialdehyde dehydrogenase (ASAD), EC 1.2.1.11
   L-Aspartate 4-semialdehyde + NADP+ + phosphate <-> 4-Phospho-L-aspartate + H+ + NADPH  (cytoplasm)
   Genes: CDV25_RS05525

3. homoserine dehydrogenase (NADH) (HSDx), EC 1.1.1.3
   L-homoserine + NAD+ <-> L-Aspartate 4-semialdehyde + H+ + NADH  (cytoplasm)
   Genes: CDV25_RS07460

4. homoserine dehydrogenase (NADPH) (HSDy), EC 1.1.1.3
   L-homoserine + NADP+ <-> L-Aspartate 4-semialdehyde + H+ + NADPH  (cytoplasm)
   Genes: CDV25_RS07460

5. 3-Phospho-D-glycerateNAD+ 2-oxidoreductase (PGCDr), EC 1.1.1.95
   3-Phospho-D-glycerate + NAD+ <-> 3-phosphonatooxypyruvate(3-) + H+ + NADH  (cytoplasm)
   Genes: CDV25_RS08320

6. Phosphoserine Transaminase (PSERT), EC 2.6.1.52
   3-phosphonatooxypyruvate(3-) + L-glutamate -> 2-Oxoglutarate + O-Phospho-L-serine  (cytoplasm)
   Genes: CDV25_RS05440

7. Phosphoserine Phosphatase (L-Serine) (PSP_L), EC 3.1.3.3
   H2O + O-Phospho-L-serine -> phosphate + L-serine  (cytoplasm)
   Genes: CDV25_RS02180

8. Glycine Hydroxymethyltransferase, Reversible (GHMT2r), EC 2.1.2.1
   L-serine + 5,6,7,8-Tetrahydrofolate <-> Glycine + H2O + 5,10-Methylenetetrahydrofolate  (cytoplasm)
   Genes: CDV25_RS08980

9. Threonine Synthase (THRS), EC 4.2.3.1
   H2O + O-phosphonato-L-homoserine(2-) -> phosphate + L-threonine  (cytoplasm)
   Genes: CDV25_RS09780

10. L-threonine deaminse reversible (THRD_Lr)
   L-threonine <-> 2-Oxobutanoate + Ammonium  (cytoplasm)